Glycogen metabolism in Myotis lucifugus

Class: Glycan biosynthesis. Proteins placed by automatic annotation (unreviewed entries).

Other members. Genes: PHKB (G1NZ12), PHKA1 (G1P4Q6), PHKA2 (G1PRY6), LOC102428789 (G1Q3L4)
